alpha-Linolenic acid metabolism - Sphingomonas koreensis
KEGG pathway skr00592
Organism: Sphingomonas koreensis (Prokaryotes > Bacteria > Alphaproteobacteria > Sphingomonas)
Derived from the reference map by orthology, which does not show that the pathway is active here.
Class: Metabolism > Lipid metabolism

Reactions:
- 3-Oxo-OPC8-CoA => OPC6-CoA. OPC6-CoA + Acetyl-CoA <=> CoA + 3-Oxo-OPC8-CoA (R07891, EC 2.3.1.16). Catalysed by acetyl-CoA acyltransferase: BRX40_03490, BRX40_20065.
- 3-Oxo-OPC6-CoA => OPC4-CoA. OPC4-CoA + Acetyl-CoA <=> CoA + 3-Oxo-OPC6-CoA (R07895, EC 2.3.1.16). Catalysed by acetyl-CoA acyltransferase: BRX40_03490, BRX40_20065.
- 3-Oxo-OPC4-CoA => (+)-7-Isojasmonic acid CoA. (+)-7-Isojasmonic acid CoA + Acetyl-CoA <=> CoA + 3-Oxo-OPC4-CoA (R07899, EC 2.3.1.16). Catalysed by acetyl-CoA acyltransferase: BRX40_03490, BRX40_20065.
- Phosphatidylcholine => (9Z,12Z,15Z)-Octadecatrienoic acid. Phosphatidylcholine + H2O <=> 1-Acyl-sn-glycero-3-phosphocholine + (9Z,12Z,15Z)-Octadecatrienoic acid (R07859, EC 3.1.1.4). Catalysed by phospholipase A1/A2: BRX40_02930.
- Phosphatidylcholine => (9Z,12Z,15Z)-Octadecatrienoic acid. Phosphatidylcholine + H2O <=> 2-Acyl-sn-glycero-3-phosphocholine + (9Z,12Z,15Z)-Octadecatrienoic acid (R07860, EC 3.1.1.32). Catalysed by phospholipase A1/A2: BRX40_02930.
